Organism: Selaginella moellendorffii
Source: MapMan bin assignment (PLAZA 5.0)

Genes assigned to this bin (1):
- SMO361G0752

MapMan bin: RNA processing > pre-mRNA splicing > U12-type-intron-specific minor spliceosome > splicing factor (RBM48)
Identifier: 16.2.4.4
Parent bin: RNA processing > pre-mRNA splicing > U12-type-intron-specific minor spliceosome
